# Homologous recombination - Thalassoporum mexicanum
KEGG pathway pseu03440
Organism: Thalassoporum mexicanum (Prokaryotes > Bacteria > Cyanobacteriota > Thalassoporum)
Derived from the reference map by orthology, which does not show that the pathway is active here.
Class: Genetic Information Processing > Replication and repair

Homologous recombination (HR) is essential for the accurate repair of DNA double-strand breaks (DSBs), potentially lethal lesions. HR takes place in the late S-G2 phase of the cell cycle and involves the generation of a single-stranded region of DNA, followed by strand invasion, formation of a Holliday junction, DNA synthesis using the intact strand as a template, branch migration and resolution. It is investigated that RecA/Rad51 family proteins play a central role. The breast cancer susceptibility protein Brca2 and the RecQ helicase BLM (Bloom syndrome mutated) are tumor suppressors that maintain genome integrity, at least in part, through HR.

Genes:
Pse7367_0689: single-stranded-DNA-specific exonuclease RecJ [K07462; EC 3.1.-.-]
Pse7367_1915: putative exonuclease, RecJ [K07462; EC 3.1.-.-]
Pse7367_1645: single-strand binding protein [K03111]
Pse7367_1860: DNA replication and repair protein recF [K03629]
Pse7367_3625: DNA replication and repair protein RecO [K03584]
Pse7367_1454: DNA replication and repair protein RecR [K06187]
Pse7367_1412: Protein recA [K03553]
Pse7367_1051: Holliday junction DNA helicase subunit RuvA [K03550]
Pse7367_1537: Holliday junction DNA helicase subunit RuvB [K03551; EC 5.6.2.4]
Pse7367_2539: Crossover junction endodeoxyribonuclease ruvC [K01159; EC 3.1.21.10]
Pse7367_2937: putative transcriptional regulator [K03655; EC 5.6.2.4]
Pse7367_3246: ATP-dependent DNA helicase RecG [K03655; EC 5.6.2.4]
Pse7367_1979: DNA polymerase III, alpha subunit [K02337; EC 2.7.7.7]
Pse7367_1464: DNA polymerase III, beta subunit [K02338; EC 2.7.7.7]
Pse7367_1510: DNA polymerase III, subunits gamma and tau [K02343; EC 2.7.7.7]
Pse7367_2331: DNA polymerase III, delta subunit [K02340; EC 2.7.7.7]
Pse7367_2474: DNA polymerase III, delta prime subunit [K02341; EC 2.7.7.7]
Pse7367_1010: DNA polymerase III, epsilon subunit [K02342; EC 2.7.7.7]
Pse7367_2874: replication restart DNA helicase PriA [K04066; EC 5.6.2.4]
